Organism: Zea mays CML228
Source: MaizeGDB_E2P2_CML228 E2P2 pathway table (computationally predicted pathway/genome database)

Steps:
1. chorismate => prephenate (EC 5.4.99.5)
   enzyme: chorismate mutase, encoded by Zm00022ab153670, Zm00022ab181660, Zm00022ab237240, Zm00022ab375990
2. prephenate + L-glutamate <=> L-arogenate + 2-oxoglutarate (EC 2.6.1.79)
   no enzyme is linked to this step in the database
3. L-arogenate + NADP+ => L-tyrosine + CO2 + NADPH (EC 1.3.1.78)
   enzyme: arogenate dehydrogenase (NADP(+)), encoded by Zm00022ab389110, Zm00022ab443300

Genes (6): Zm00022ab153670, Zm00022ab181660, Zm00022ab237240, Zm00022ab375990, Zm00022ab389110, Zm00022ab443300

Pathway name: L-tyrosine biosynthesis II

Identifier: PWY-3461
Synonyms: pretyrosine pathway
Pathway class: L-tyrosine Biosynthesis
Linked pathways: chorismate -> chorismate biosynthesis I
Evidence in the reference record: computational

Summary (from the reference record of this pathway):
The three aromatic amino acids, tryptophan, tyrosine, and phenylalanine, derived from the common precursor chorismate, are not only constituents of proteins but also precursors of many secondary metabolites found in plants. There are two possible routes to synthesize tyrosine from the intermediate prephenate: via arogenate by the activity of prephenate aminotransferase or via p-hydroxyphenylpyruvate by the activity of prephenate dehydrogenase. The p-hydroxyphenylpyruvate route has been confirmed in many microorganisms including E.coli and yeast. However, compiling evidence suggests that many plants employ the arogenate route. The alternative p-hydroxyphenylpyruvate route cannot be completely ruled out for plants based on the facts: 1) early studies detected prephenate dehydrogenase activity in mung bean shoots[PMID 4379953], 2) the Arabidopsis arogenate dehydrogenase TyrAAT2 presents a weak prephenate dehydrogenase activity[PMID 12354106], even though the high Km for prephenate and low specific activity of prephenate dehydrogenase reaction indicates the reaction is unlikely physiologically significant. The two alternative routes have been reported co-exist in many other microorganisms. Arogenate is the branch-point and the immediate precursor for the synthesis of both tyrosine and phenylalanine. Arogenate dehydrogenase is the key enzyme channeling arogenate towards tyrosine synthesis. Its activity is strongly feedback inhibited by tyrosine. The Arabidopsis arogenate dehydrogenase is strictly NADP-dependent, whereas the maize enzyme is strictly NAD-dependent[PMID 12354106].
